Organism: Homo sapiens

Predicted complexes listed under this subunit:
- CYP1A1, [this subunit] [hu.MAP]
- [this subunit], SNRNP27 [hu.MAP2]
- CYP1A1, [this subunit], HPCAL4 [hu.MAP3]
- CYP1A1, HPCAL1, [this subunit], EMG1 [hu.MAP2]
- CYP1A1, EIF2AK2, HPCAL1, [this subunit] [hu.MAP]

Subunit: RECQL